A KEGG organism pathway
Organism: Bordetella bronchiseptica S798 (Prokaryotes > Bacteria > Betaproteobacteria > Bordetella)
Genes are placed on KEGG's reference pathway by orthology. The organism may not use every step.

## Reactions
  2-Chloromaleylacetate => 2-Maleylacetate. 2-Chloromaleylacetate + NADH <=> 2-Maleylacetate + NAD+ + Cl- (R05355, EC 1.3.1.32). Catalysed by maleylacetate reductase: BBS798_2621.
  2,5-Dichloro-carboxymethylenebut-2-en-4-olide => 2,5-Dichloro-4-oxohex-2-enedioate. 2,5-Dichloro-carboxymethylenebut-2-en-4-olide + H2O <=> 2,5-Dichloro-4-oxohex-2-enedioate (R06835, EC 3.1.1.45). Catalysed by carboxymethylenebutenolidase: BBS798_1294, BBS798_2533, BBS798_3069.
  2,5-Dichloro-4-oxohex-2-enedioate => 2-Chloro-3-oxoadipate. 2,5-Dichloro-4-oxohex-2-enedioate + 2 NADH + 2 H+ <=> 2-Chloro-3-oxoadipate + Hydrochloric acid + 2 NAD+ (R06848, EC 1.3.1.32). Catalysed by maleylacetate reductase: BBS798_2621.
  Chloroacetic acid => Glycolate. Chloroacetic acid + H2O <=> Glycolate + Hydrochloric acid (R05287, EC 3.8.1.2). Catalysed by 2-haloacid dehalogenase: BBS798_1748, BBS798_4453.
  cis-2-Chloro-4-carboxymethylenebut-2-en-1,4-olide => 2-Chloromaleylacetate. cis-2-Chloro-4-carboxymethylenebut-2-en-1,4-olide + H2O <=> 2-Chloromaleylacetate (R05511, EC 3.1.1.45). Catalysed by carboxymethylenebutenolidase: BBS798_1294, BBS798_2533, BBS798_3069.
  trans-4-Carboxymethylenebut-2-en-4-olide => 2-Maleylacetate. trans-4-Carboxymethylenebut-2-en-4-olide + H2O <=> 2-Maleylacetate (R06838, EC 3.1.1.45). Catalysed by carboxymethylenebutenolidase: BBS798_1294, BBS798_2533, BBS798_3069.
  cis-4-Carboxymethylenebut-2-en-4-olide => 2-Maleylacetate. cis-4-Carboxymethylenebut-2-en-4-olide + H2O <=> 2-Maleylacetate (R03893, EC 3.1.1.45). Catalysed by carboxymethylenebutenolidase: BBS798_1294, BBS798_2533, BBS798_3069.
  Protoanemonin => cis-Acetylacrylate. Protoanemonin + H2O <=> cis-Acetylacrylate (R05510, EC 3.1.1.45). Catalysed by carboxymethylenebutenolidase: BBS798_1294, BBS798_2533, BBS798_3069.
  4-Chlorocatechol => 5-Chloro-2-hydroxymuconic semialdehyde. 4-Chlorocatechol + Oxygen <=> 5-Chloro-2-hydroxymuconic semialdehyde (R05406, EC 1.13.11.2). Catalysed by catechol 2,3-dioxygenase: BBS798_4547.
  2,3,5-Trichlorodienelactone => 2,3,5-Trichloromaleylacetate. 2,3,5-Trichlorodienelactone + H2O <=> 2,3,5-Trichloromaleylacetate (R09136, EC 3.1.1.45). Catalysed by carboxymethylenebutenolidase: BBS798_1294, BBS798_2533, BBS798_3069.
  2,3,5-Trichloromaleylacetate => 2,4-Dichloro-3-oxoadipate. 2,3,5-Trichloromaleylacetate + 2 NADH + 2 H+ <=> 2,4-Dichloro-3-oxoadipate + 2 NAD+ + Hydrochloric acid (R09137, EC 1.3.1.32). Catalysed by maleylacetate reductase: BBS798_2621.
  2,3,5-Trichloromaleylacetate => 2,4-Dichloro-3-oxoadipate. 2,3,5-Trichloromaleylacetate + 2 NADPH + 2 H+ <=> 2,4-Dichloro-3-oxoadipate + 2 NADP+ + Hydrochloric acid (R09138, EC 1.3.1.32). Catalysed by maleylacetate reductase: BBS798_2621.

The pathway described above: Chlorocyclohexane and chlorobenzene degradation - Bordetella bronchiseptica S798
KEGG pathway bbx00361
Class: Metabolism > Xenobiotics biodegradation and metabolism
